Organism: Bacteroides xylanisolvens. Proteins placed by automatic annotation (unreviewed entries).

Sub-pathway: isopentenyl diphosphate from 1-deoxy-D-xylulose 5-phosphate
Step 1 of 6: 1-deoxy-D-xylulose-5-phosphate reductoisomerase (EC 1.1.1.267). Genes: dxr (GA574_08540, A0A1H4H282)
  2-C-methyl-D-erythritol 4-phosphate + NADP(+) = 1-deoxy-D-xylulose 5-phosphate + NADPH + H(+) [RHEA:13717]
Step 2 of 6: 2-C-methyl-D-erythritol 4-phosphate cytidylyltransferase (EC 2.7.7.60). Genes: ispD (GA574_04525, A0A415G286)
  2-C-methyl-D-erythritol 4-phosphate + CTP + H(+) = 4-CDP-2-C-methyl-D-erythritol + diphosphate [RHEA:13429]
Step 3 of 6: 4-(cytidine 5'-diphospho)-2-C-methyl-D-erythritol kinase (EC 2.7.1.148). Genes: ispE (GA574_17140, A0A173YSB3)
  4-CDP-2-C-methyl-D-erythritol + ATP = 4-CDP-2-C-methyl-D-erythritol 2-phosphate + ADP + H(+) [RHEA:18437]
Step 4 of 6: 2-C-methyl-D-erythritol 2,4-cyclodiphosphate synthase (EC 4.6.1.12). Genes: ispF (GA574_04385, A0A174D7E7)
  4-CDP-2-C-methyl-D-erythritol 2-phosphate = 2-C-methyl-D-erythritol 2,4-cyclic diphosphate + CMP [RHEA:23864]
Step 5 of 6: (E)-4-hydroxy-3-methylbut-2-enyl-diphosphate synthase (flavodoxin) (EC 1.17.7.3); (E)-4-hydroxy-3-methylbut-2-enyl-diphosphate synthase (ferredoxin) (EC 1.17.7.1). Genes: ispG (GA574_25175, A0A7J5NVA6)
  (2E)-4-hydroxy-3-methylbut-2-enyl diphosphate + oxidized [flavodoxin] + H2O + 2 H(+) = 2-C-methyl-D-erythritol 2,4-cyclic diphosphate + reduced [flavodoxin] [RHEA:43604]
  (2E)-4-hydroxy-3-methylbut-2-enyl diphosphate + 2 oxidized [2Fe-2S]-[ferredoxin] + H2O = 2-C-methyl-D-erythritol 2,4-cyclic diphosphate + 2 reduced [2Fe-2S]-[ferredoxin] + H(+) [RHEA:26119]
Step 6 of 6: 4-hydroxy-3-methylbut-2-enyl diphosphate reductase (EC 1.17.7.4). Genes: ispH (GA574_07700, A0A174K315)
  dimethylallyl diphosphate + 2 oxidized [2Fe-2S]-[ferredoxin] + H2O = (2E)-4-hydroxy-3-methylbut-2-enyl diphosphate + 2 reduced [2Fe-2S]-[ferredoxin] + 2 H(+) [RHEA:24825]
  isopentenyl diphosphate + 2 oxidized [2Fe-2S]-[ferredoxin] + H2O = (2E)-4-hydroxy-3-methylbut-2-enyl diphosphate + 2 reduced [2Fe-2S]-[ferredoxin] + 2 H(+) [RHEA:24488]

Pathway: isopentenyl diphosphate biosynthesis via DXP pathway (isoprenoid biosynthesis) in Bacteroides xylanisolvens.
